Styrene degradation in Magnaporthe oryzae (strain 70-15 / ATCC MYA-4617 / FGSC 8958)
Subsystem of Path2Models BMID000000141944, a genome-scale metabolic model of Magnaporthe oryzae (strain 70-15 / ATCC MYA-4617 / FGSC 8958). It holds 5 reactions and 10 genes.
The model assigns no subsystems; reactions are grouped by the KEGG pathway of their KEGG reaction, so a group may be only a fragment of its pathway. Arrows are two-way because the pipeline did not curate directions.

- H(+) + 4-maleylacetoacetate <=> homogentisate + dioxygen in the intracellular. Homogentisate:oxygen 1,2-oxidoreductase (decyclizing) (EC 1.13.11.5), encoded by MGG_00431.
- H2O + (2-hydroxyphenyl)acetate + NAD(+) <=> H(+) + NADH(2-) + dioxygen + phenylacetate in the intracellular. R05487 (EC 1.14.13.-), encoded by MGG_04684.
- H2O + phenylacetaldehyde + NAD(+) <=> 2 H(+) + NADH(2-) + phenylacetate in the intracellular. Phenylacetaldehyde:NAD+ oxidoreductase (EC 1.2.1.39, 1.2.1.5), encoded by MGG_05008 or MGG_07270.
- H(+) + H2O + 2-phenylacetamide <=> H(+) + NH4(+) + phenylacetate in the intracellular. 2-phenylacetamide amidohydrolase (EC 3.5.1.4), encoded by MGG_01918 or MGG_03462 or MGG_05827 or MGG_11270.
- H2O + 4-fumarylacetoacetate(2-) <=> H(+) + acetoacetate + fumarate(2-) in the intracellular. 4-fumarylacetoacetate fumarylhydrolase (EC 3.7.1.2), encoded by MGG_00317 or MGG_14140.